# Zpz_sc00686.1.g00070.1.sm.mk targets (part 11 of 15)

Organism: Zoysia pacifica
Source: PlantRegMap

Genes with the motif in their promoter, continued:
Zpz_sc00322.1.g00600.1.sm.mk, Zpz_sc00998.1.g00090.1.sm.mkhc, Zpz_sc00181.1.g00540.1.sm.mk, Zpz_sc00266.1.g00110.1.am.mk, Zpz_sc00015.1.g00440.1.sm.mk, Zpz_sc03196.1.g00050.1.sm.mkhc, Zpz_sc01681.1.g00090.1.am.mk, Zpz_sc04671.1.g00020.1.am.mk, Zpz_sc02131.1.g00080.1.sm.mk, Zpz_sc00722.1.g00070.1.am.mk, Zpz_sc02642.1.g00030.1.sm.mk, Zpz_sc00184.1.g00170.1.am.mk, Zpz_sc02557.1.g00010.1.am.mk, Zpz_sc06510.1.g00020.1.sm.mk, Zpz_sc04246.1.g00060.1.am.mk, Zpz_sc00274.1.g00130.1.sm.mkhc, Zpz_sc01055.1.g00090.1.sm.mkhc, Zpz_sc07704.1.g00010.1.sm.mk, Zpz_sc01047.1.g00180.1.am.mk, Zpz_sc00012.1.g00790.1.sm.mk, Zpz_sc01337.1.g00140.1.am.mk, Zpz_sc01149.1.g00160.1.sm.mkhc, Zpz_sc00632.1.g00310.1.sm.mk, Zpz_sc01527.1.g00160.1.sm.mkhc, Zpz_sc02958.1.g00080.1.sm.mk,
Zpz_sc01423.1.g00060.1.am.mkhc, Zpz_sc00460.1.g00140.1.sm.mkhc, Zpz_sc01432.1.g00060.1.am.mk, Zpz_sc02122.1.g00080.1.sm.mk, Zpz_sc03423.1.g00030.1.am.mkhc, Zpz_sc00659.1.g00280.1.sm.mkhc, Zpz_sc01930.1.g00030.1.am.mk, Zpz_sc00151.1.g00100.1.am.mk, Zpz_sc00194.1.g00400.1.sm.mk, Zpz_sc01454.1.g00160.1.sm.mk, Zpz_sc00556.1.g00180.1.sm.mk, Zpz_sc03152.1.g00010.1.am.mk, Zpz_sc00161.1.g00430.1.sm.mkhc, Zpz_sc00927.1.g00090.1.am.mk, Zpz_sc00829.1.g00220.1.es.mkhc, Zpz_sc02141.1.g00070.1.sm.mkhc, Zpz_sc02937.1.g00050.1.sm.mk, Zpz_sc00013.1.g00510.1.sm.mk, Zpz_sc00821.1.g00060.1.am.mkhc, Zpz_sc01824.1.g00100.1.sm.mkhc, Zpz_sc02926.1.g00070.1.sm.mkhc, Zpz_sc00633.1.g00090.1.sm.mk, Zpz_sc00181.1.g00450.1.sm.mk, Zpz_sc00925.1.g00030.1.am.mk, Zpz_sc04119.1.g00010.1.sm.mkhc,
Zpz_sc00534.1.g00230.1.sm.mk, Zpz_sc02059.1.g00100.1.am.mk, Zpz_sc03117.1.g00060.1.sm.mk, Zpz_sc00603.1.g00080.1.sm.mkhc, Zpz_sc00033.1.g00640.1.am.mk, Zpz_sc03142.1.g00030.1.am.mk, Zpz_sc00782.1.g00280.1.am.mk, Zpz_sc03890.1.g00010.1.am.mk, Zpz_sc00877.1.g00100.1.sm.mkhc, Zpz_sc00907.1.g00250.1.sm.mkhc, Zpz_sc00207.1.g00050.1.sm.mkhc, Zpz_sc02493.1.g00070.1.am.mk, Zpz_sc00669.1.g00050.1.es.mkhc, Zpz_sc01871.1.g00110.1.sm.mkhc, Zpz_sc01478.1.g00140.1.sm.mkhc, Zpz_sc05754.1.g00010.1.sm.mkhc, Zpz_sc02215.1.g00020.1.sm.mkhc, Zpz_sc00691.1.g00180.1.am.mkhc, Zpz_sc04834.1.g00030.1.sm.mkhc, Zpz_sc00095.1.g00500.1.sm.mkhc, Zpz_sc01967.1.g00060.1.sm.mk, Zpz_sc00537.1.g00220.1.am.mkhc, Zpz_sc00104.1.g00600.1.am.mkhc, Zpz_sc03344.1.g00040.1.sm.mk, Zpz_sc01912.1.g00010.1.sm.mk,
Zpz_sc00438.1.g00230.1.sm.mkhc, Zpz_sc00210.1.g00250.1.sm.mk, Zpz_sc09337.1.g00010.1.am.mk, Zpz_sc04131.1.g00020.1.sm.mk, Zpz_sc00140.1.g00490.1.am.mkhc, Zpz_sc01291.1.g00090.1.sm.mkhc, Zpz_sc00899.1.g00130.1.am.mk, Zpz_sc00868.1.g00210.1.sm.mkhc, Zpz_sc01511.1.g00040.1.sm.mk, Zpz_sc00582.1.g00120.1.sm.mk, Zpz_sc01841.1.g00070.1.sm.mk, Zpz_sc00345.1.g00130.1.sm.mkhc, Zpz_sc00868.1.g00250.1.sm.mkhc, Zpz_sc01299.1.g00080.1.sm.mk, Zpz_sc02467.1.g00020.1.sm.mk, Zpz_sc01106.1.g00120.1.sm.mk, Zpz_sc00952.1.g00090.1.am.mk, Zpz_sc03352.1.g00020.1.sm.mkhc, Zpz_sc00974.1.g00090.1.am.mk, Zpz_sc00197.1.g00150.1.am.mkhc, Zpz_sc01420.1.g00090.1.sm.mkhc, Zpz_sc01443.1.g00060.1.sm.mk, Zpz_sc00243.1.g00210.1.sm.mk, Zpz_sc00535.1.g00210.1.sm.mk, Zpz_sc01322.1.g00080.1.am.mk,
Zpz_sc00954.1.g00180.1.am.mk, Zpz_sc01017.1.g00030.1.sm.mkhc, Zpz_sc00035.1.g00470.1.am.mk, Zpz_sc00291.1.g00220.1.sm.mk, Zpz_sc01309.1.g00130.1.sm.mk, Zpz_sc02339.1.g00020.1.am.mk, Zpz_sc03525.1.g00030.1.sm.mkhc, Zpz_sc00764.1.g00320.1.am.mk, Zpz_sc00815.1.g00100.1.am.mk, Zpz_sc05203.1.g00030.1.sm.mk, Zpz_sc01853.1.g00090.1.am.mk, Zpz_sc00010.1.g00390.1.am.mk, Zpz_sc00397.1.g00010.1.sm.mkhc, Zpz_sc03054.1.g00050.1.am.mk, Zpz_sc00254.1.g00220.1.am.mk, Zpz_sc01489.1.g00020.1.am.mk, Zpz_sc00414.1.g00150.1.sm.mk, Zpz_sc00053.1.g00310.1.sm.mkhc, Zpz_sc02312.1.g00100.1.am.mk, Zpz_sc01770.1.g00110.1.sm.mkhc, Zpz_sc00036.1.g01110.1.sm.mk, Zpz_sc05300.1.g00020.1.am.mk, Zpz_sc00686.1.g00320.1.am.mk, Zpz_sc00672.1.g00080.1.am.mk, Zpz_sc02778.1.g00060.1.am.mk,
Zpz_sc02242.1.g00090.1.sm.mk, Zpz_sc00688.1.g00110.1.sm.mkhc, Zpz_sc00425.1.g00220.1.am.mk, Zpz_sc00271.1.g00170.1.sm.mkhc, Zpz_sc06463.1.g00020.1.sm.mk, Zpz_sc03946.1.g00060.1.sm.mkhc, Zpz_sc03893.1.g00010.1.am.mk, Zpz_sc01122.1.g00130.1.am.mk, Zpz_sc00064.1.g00260.1.am.mkhc, Zpz_sc00818.1.g00170.1.sm.mkhc, Zpz_sc01763.1.g00110.1.am.mkhc, Zpz_sc00040.1.g00630.1.sm.mk, Zpz_sc00483.1.g00380.1.am.mkhc, Zpz_sc03942.1.g00030.1.am.mkhc, Zpz_sc00468.1.g00120.1.sm.mk, Zpz_sc01070.1.g00010.1.sm.mk, Zpz_sc01400.1.g00050.1.sm.mk, Zpz_sc02616.1.g00050.1.sm.mk, Zpz_sc03582.1.g00030.1.am.mk, Zpz_sc00485.1.g00030.1.am.mk, Zpz_sc04515.1.g00050.1.sm.mkhc, Zpz_sc01298.1.g00190.1.sm.mkhc, Zpz_sc00242.1.g00240.1.am.mkhc, Zpz_sc05709.1.g00010.1.am.mk, Zpz_sc00653.1.g00070.1.sm.mkhc,
Zpz_sc03467.1.g00060.1.am.mk, Zpz_sc00907.1.g00230.1.sm.mk, Zpz_sc00074.1.g00610.1.sm.mk, Zpz_sc02806.1.g00010.1.am.mk, Zpz_sc02481.1.g00110.1.sm.mk, Zpz_sc02294.1.g00020.1.am.mk, Zpz_sc01118.1.g00060.1.sm.mkhc, Zpz_sc01192.1.g00210.1.sm.mkhc, Zpz_sc00007.1.g00390.1.am.mk, Zpz_sc00174.1.g00350.1.am.mk, Zpz_sc04050.1.g00050.1.sm.mkhc, Zpz_sc02816.1.g00060.1.am.mk, Zpz_sc02317.1.g00010.1.sm.mkhc, Zpz_sc01829.1.g00060.1.sm.mk, Zpz_sc03032.1.g00070.1.sm.mk, Zpz_sc01821.1.g00140.1.sm.mkhc, Zpz_sc00491.1.g00270.1.sm.mkhc, Zpz_sc01492.1.g00060.1.am.mk, Zpz_sc01637.1.g00060.1.sm.mkhc, Zpz_sc00134.1.g00550.1.sm.mkhc, Zpz_sc04157.1.g00010.1.am.mk, Zpz_sc00001.1.g01810.1.sm.mk, Zpz_sc01279.1.g00040.1.sm.mkhc, Zpz_sc00403.1.g00140.1.sm.mkhc, Zpz_sc00495.1.g00120.1.es.mkhc,
Zpz_sc02193.1.g00010.1.am.mk, Zpz_sc02430.1.g00020.1.sm.mkhc, Zpz_sc02317.1.g00190.1.am.mk, Zpz_sc00589.1.g00130.1.sm.mkhc, Zpz_sc00288.1.g00200.1.am.mk, Zpz_sc01812.1.g00040.1.am.mkhc, Zpz_sc02593.1.g00120.1.am.mk, Zpz_sc00165.1.g00370.1.sm.mk, Zpz_sc01008.1.g00120.1.am.mk, Zpz_sc02869.1.g00030.1.am.mkhc, Zpz_sc00452.1.g00130.1.sm.mkhc, Zpz_sc11412.1.g00010.1.am.mk, Zpz_sc04776.1.g00010.1.am.mk, Zpz_sc00177.1.g00020.1.sm.mkhc, Zpz_sc02280.1.g00030.1.am.mkhc, Zpz_sc00873.1.g00100.1.sm.mk, Zpz_sc01496.1.g00040.1.sm.mk, Zpz_sc01331.1.g00230.1.sm.mk, Zpz_sc01534.1.g00060.1.am.mk, Zpz_sc00433.1.g00320.1.am.mk, Zpz_sc04861.1.g00010.1.am.mkhc, Zpz_sc00636.1.g00010.1.sm.mkhc, Zpz_sc00403.1.g00030.1.sm.mk, Zpz_sc00046.1.g00460.1.sm.mk, Zpz_sc00146.1.g00690.1.am.mk,
Zpz_sc01694.1.g00080.1.sm.mk, Zpz_sc04446.1.g00030.1.am.mk, Zpz_sc06381.1.g00050.1.am.mk, Zpz_sc02751.1.g00030.1.sm.mk, Zpz_sc02398.1.g00050.1.am.mk, Zpz_sc01680.1.g00080.1.am.mk, Zpz_sc01508.1.g00050.1.am.mk, Zpz_sc04163.1.g00020.1.am.mk, Zpz_sc00030.1.g00080.1.am.mk, Zpz_sc00086.1.g00530.1.sm.mkhc, Zpz_sc01527.1.g00100.1.sm.mkhc, Zpz_sc00088.1.g00340.1.sm.mkhc, Zpz_sc01862.1.g00120.1.sm.mkhc, Zpz_sc00544.1.g00100.1.sm.mkhc, Zpz_sc01685.1.g00080.1.sm.mkhc, Zpz_sc00712.1.g00190.1.am.mk, Zpz_sc00745.1.g00130.1.am.mk, Zpz_sc00539.1.g00130.1.sm.mk, Zpz_sc00867.1.g00160.1.sm.mkhc, Zpz_sc01223.1.g00090.1.sm.mk, Zpz_sc02783.1.g00020.1.am.mk, Zpz_sc01055.1.g00080.1.am.mk, Zpz_sc00671.1.g00270.1.sm.mkhc, Zpz_sc02429.1.g00010.1.sm.mkhc, Zpz_sc00107.1.g00140.1.sm.mkhc,
Zpz_sc00482.1.g00030.1.am.mk, Zpz_sc02520.1.g00070.1.sm.mk, Zpz_sc01705.1.g00030.1.sm.mk, Zpz_sc00268.1.g00370.1.sm.mkhc, Zpz_sc01505.1.g00030.1.am.mk, Zpz_sc00091.1.g00390.1.sm.mk, Zpz_sc00165.1.g00490.1.sm.mkhc, Zpz_sc04267.1.g00060.1.am.mk, Zpz_sc00179.1.g00090.1.am.mk, Zpz_sc06061.1.g00010.1.sm.mk, Zpz_sc00788.1.g00010.1.sm.mk, Zpz_sc01516.1.g00120.1.am.mk, Zpz_sc00533.1.g00060.1.am.mkhc, Zpz_sc03111.1.g00040.1.am.mk, Zpz_sc01218.1.g00150.1.sm.mkhc, Zpz_sc02611.1.g00020.1.sm.mkhc, Zpz_sc00999.1.g00310.1.am.mk, Zpz_sc00094.1.g00250.1.sm.mk, Zpz_sc03612.1.g00060.1.sm.mkhc, Zpz_sc00374.1.g00320.1.am.mk, Zpz_sc00396.1.g00090.1.am.mk, Zpz_sc02009.1.g00160.1.am.mkhc, Zpz_sc01397.1.g00180.1.sm.mkhc, Zpz_sc00020.1.g00930.1.am.mk, Zpz_sc04560.1.g00040.1.am.mk,
Zpz_sc01720.1.g00130.1.sm.mkhc, Zpz_sc01429.1.g00130.1.am.mk, Zpz_sc00240.1.g00130.1.sm.mk, Zpz_sc02701.1.g00030.1.am.mk, Zpz_sc00995.1.g00150.1.am.mk, Zpz_sc05210.1.g00040.1.am.mk, Zpz_sc02991.1.g00020.1.sm.mkhc, Zpz_sc00074.1.g00180.1.am.mk, Zpz_sc03986.1.g00020.1.am.mk, Zpz_sc00096.1.g00450.1.am.mk, Zpz_sc02144.1.g00120.1.sm.mk, Zpz_sc00111.1.g00150.1.am.mk, Zpz_sc00020.1.g00030.1.am.mk, Zpz_sc02834.1.g00020.1.sm.mkhc, Zpz_sc00168.1.g00170.1.am.mk, Zpz_sc03108.1.g00030.1.am.mkhc, Zpz_sc01112.1.g00220.1.sm.mk, Zpz_sc00239.1.g00420.1.am.mk, Zpz_sc05302.1.g00030.1.am.mk, Zpz_sc00398.1.g00140.1.am.mk, Zpz_sc00472.1.g00050.1.sm.mk, Zpz_sc03015.1.g00010.1.am.mk, Zpz_sc04517.1.g00040.1.sm.mk, Zpz_sc07497.1.g00010.1.am.mk, Zpz_sc00385.1.g00320.1.am.mk,
Zpz_sc03997.1.g00040.1.am.mk, Zpz_sc09033.1.g00010.1.am.mk, Zpz_sc01245.1.g00150.1.sm.mkhc, Zpz_sc11170.1.g00010.1.am.mk, Zpz_sc00589.1.g00080.1.am.mk, Zpz_sc00499.1.g00140.1.am.mk, Zpz_sc00158.1.g00460.1.sm.mk, Zpz_sc05949.1.g00020.1.sm.mk, Zpz_sc01147.1.g00070.1.am.mk, Zpz_sc03337.1.g00030.1.sm.mkhc, Zpz_sc00055.1.g00440.1.sm.mkhc, Zpz_sc00048.1.g00050.1.am.mk, Zpz_sc02686.1.g00080.1.sm.mkhc, Zpz_sc03120.1.g00010.1.sm.mk, Zpz_sc01202.1.g00120.1.sm.mk, Zpz_sc11335.1.g00010.1.am.mk, Zpz_sc05095.1.g00020.1.am.mk, Zpz_sc00020.1.g00440.1.sm.mkhc, Zpz_sc00980.1.g00170.1.sm.mkhc, Zpz_sc02182.1.g00050.1.sm.mkhc, Zpz_sc00844.1.g00070.1.am.mkhc, Zpz_sc00811.1.g00350.1.sm.mkhc, Zpz_sc01932.1.g00100.1.sm.mkhc, Zpz_sc01124.1.g00080.1.sm.mkhc, Zpz_sc00072.1.g00360.1.am.mk,
Zpz_sc00011.1.g00390.1.am.mk, Zpz_sc00227.1.g00420.1.sm.mk, Zpz_sc00008.1.g01430.1.sm.mkhc, Zpz_sc00997.1.g00030.1.sm.mkhc, Zpz_sc00397.1.g00200.1.sm.mkhc, Zpz_sc04589.1.g00030.1.am.mk, Zpz_sc00336.1.g00280.1.sm.mkhc, Zpz_sc00843.1.g00100.1.sm.mk, Zpz_sc00147.1.g00040.1.sm.mk, Zpz_sc00507.1.g00080.1.am.mk, Zpz_sc01838.1.g00150.1.sm.mk, Zpz_sc00127.1.g00240.1.sm.mk, Zpz_sc00738.1.g00040.1.sm.mkhc, Zpz_sc00088.1.g00580.1.am.mk, Zpz_sc00561.1.g00080.1.am.mk, Zpz_sc03385.1.g00010.1.am.mk, Zpz_sc00303.1.g00130.1.am.mk, Zpz_sc01489.1.g00070.1.am.mk, Zpz_sc00055.1.g00600.1.sm.mk, Zpz_sc00034.1.g00780.1.sm.mk, Zpz_sc06964.1.g00010.1.am.mk, Zpz_sc03118.1.g00050.1.sm.mk, Zpz_sc02214.1.g00030.1.sm.mk, Zpz_sc00816.1.g00020.1.sm.mkhc, Zpz_sc00024.1.g00700.1.am.mk,
Zpz_sc00966.1.g00100.1.sm.mk, Zpz_sc00620.1.g00060.1.am.mk, Zpz_sc01964.1.g00020.1.am.mk, Zpz_sc01205.1.g00200.1.am.mk, Zpz_sc01611.1.g00120.1.am.mk, Zpz_sc02319.1.g00120.1.sm.mk, Zpz_sc00017.1.g00680.1.am.mk, Zpz_sc00219.1.g00090.1.sm.mkhc, Zpz_sc00002.1.g00420.1.am.mk, Zpz_sc00097.1.g00270.1.sm.mkhc, Zpz_sc04216.1.g00030.1.am.mkhc, Zpz_sc01761.1.g00020.1.sm.mk, Zpz_sc00327.1.g00040.1.sm.mk, Zpz_sc02454.1.g00020.1.am.mk, Zpz_sc02344.1.g00030.1.am.mk, Zpz_sc01458.1.g00180.1.am.mk, Zpz_sc00345.1.g00010.1.am.mk, Zpz_sc00857.1.g00300.1.sm.mkhc, Zpz_sc01729.1.g00120.1.sm.mk, Zpz_sc02894.1.g00050.1.am.mkhc, Zpz_sc02588.1.g00040.1.sm.mk, Zpz_sc02193.1.g00070.1.sm.mkhc, Zpz_sc01483.1.g00140.1.sm.mk, Zpz_sc01714.1.g00030.1.sm.mk, Zpz_sc05356.1.g00010.1.sm.mk,
Zpz_sc04021.1.g00050.1.am.mkhc, Zpz_sc00095.1.g00560.1.sm.mk, Zpz_sc00482.1.g00160.1.sm.mkhc, Zpz_sc02770.1.g00090.1.am.mk, Zpz_sc00187.1.g00370.1.es.mkhc, Zpz_sc03126.1.g00020.1.sm.mk, Zpz_sc01538.1.g00060.1.es.mkhc, Zpz_sc01055.1.g00260.1.am.mk, Zpz_sc00003.1.g01710.1.sm.mk, Zpz_sc00127.1.g00050.1.sm.mkhc, Zpz_sc00437.1.g00200.1.sm.mk, Zpz_sc05631.1.g00040.1.am.mk, Zpz_sc00362.1.g00070.1.sm.mk, Zpz_sc02925.1.g00040.1.am.mk, Zpz_sc00899.1.g00170.1.sm.mk, Zpz_sc03290.1.g00050.1.sm.mk, Zpz_sc01189.1.g00070.1.sm.mk, Zpz_sc04248.1.g00030.1.sm.mk, Zpz_sc00185.1.g00130.1.am.mk, Zpz_sc03545.1.g00030.1.sm.mkhc, Zpz_sc02375.1.g00080.1.sm.mkhc, Zpz_sc01236.1.g00030.1.sm.mk, Zpz_sc00010.1.g00060.1.am.mk, Zpz_sc03840.1.g00010.1.am.mk, Zpz_sc02556.1.g00080.1.am.mk,
Zpz_sc00077.1.g00810.1.am.mk, Zpz_sc02678.1.g00010.1.sm.mkhc, Zpz_sc00567.1.g00210.1.am.mk, Zpz_sc00031.1.g01190.1.sm.mk, Zpz_sc01309.1.g00100.1.am.mk, Zpz_sc00016.1.g00470.1.am.mk, Zpz_sc00638.1.g00050.1.sm.mk, Zpz_sc00043.1.g00130.1.sm.mkhc, Zpz_sc02259.1.g00020.1.sm.mkhc, Zpz_sc00395.1.g00030.1.am.mk, Zpz_sc01025.1.g00210.1.am.mk, Zpz_sc00511.1.g00050.1.sm.mk, Zpz_sc00007.1.g01490.1.sm.mkhc, Zpz_sc02676.1.g00030.1.am.mk, Zpz_sc04161.1.g00020.1.sm.mkhc, Zpz_sc00047.1.g00280.1.sm.mk, Zpz_sc00206.1.g00200.1.am.mk, Zpz_sc00149.1.g00270.1.sm.mk, Zpz_sc00501.1.g00260.1.am.mk, Zpz_sc01742.1.g00130.1.am.mkhc, Zpz_sc00093.1.g00050.1.sm.mk, Zpz_sc00412.1.g00050.1.am.mk, Zpz_sc02028.1.g00080.1.am.mkhc, Zpz_sc00632.1.g00170.1.am.mk, Zpz_sc00358.1.g00340.1.sm.mk,
Zpz_sc01825.1.g00080.1.sm.mk, Zpz_sc00855.1.g00090.1.sm.mk, Zpz_sc00851.1.g00280.1.sm.mkhc, Zpz_sc00072.1.g00480.1.sm.mkhc, Zpz_sc01251.1.g00060.1.am.mk, Zpz_sc02573.1.g00010.1.am.mk, Zpz_sc00166.1.g00100.1.sm.mkhc, Zpz_sc05736.1.g00010.1.am.mk, Zpz_sc01770.1.g00180.1.am.mkhc, Zpz_sc03174.1.g00080.1.sm.mk, Zpz_sc00795.1.g00030.1.am.mk, Zpz_sc00114.1.g00040.1.sm.mk, Zpz_sc02607.1.g00050.1.sm.mkhc, Zpz_sc01454.1.g00220.1.sm.mk, Zpz_sc00183.1.g00070.1.am.mk, Zpz_sc01002.1.g00090.1.sm.mkhc, Zpz_sc02071.1.g00050.1.sm.mkhc, Zpz_sc00007.1.g00370.1.am.mk, Zpz_sc00314.1.g00410.1.sm.mk, Zpz_sc00027.1.g01060.1.sm.mkhc, Zpz_sc00213.1.g00100.1.sm.mkhc, Zpz_sc00366.1.g00020.1.sm.mkhc, Zpz_sc00026.1.g00700.1.am.mkhc, Zpz_sc05842.1.g00020.1.sm.mk, Zpz_sc00544.1.g00180.1.am.mk,
Zpz_sc00045.1.g00030.1.sm.mkhc, Zpz_sc00641.1.g00140.1.sm.mkhc, Zpz_sc00550.1.g00370.1.sm.mk, Zpz_sc00608.1.g00080.1.sm.mkhc, Zpz_sc00445.1.g00290.1.am.mk, Zpz_sc00149.1.g00170.1.sm.mkhc, Zpz_sc03191.1.g00010.1.sm.mkhc, Zpz_sc04433.1.g00020.1.am.mk, Zpz_sc00017.1.g00440.1.am.mkhc, Zpz_sc00299.1.g00050.1.am.mk, Zpz_sc00992.1.g00040.1.sm.mkhc, Zpz_sc01245.1.g00070.1.am.mk, Zpz_sc02088.1.g00050.1.sm.mkhc, Zpz_sc00627.1.g00330.1.sm.mk, Zpz_sc01866.1.g00030.1.am.mk, Zpz_sc01056.1.g00050.1.sm.mkhc, Zpz_sc03089.1.g00060.1.sm.mkhc, Zpz_sc02620.1.g00030.1.sm.mkhc, Zpz_sc02834.1.g00030.1.sm.mkhc, Zpz_sc01330.1.g00120.1.am.mk, Zpz_sc01699.1.g00190.1.am.mk, Zpz_sc00686.1.g00190.1.am.mk, Zpz_sc03346.1.g00030.1.am.mk, Zpz_sc02503.1.g00070.1.am.mk, Zpz_sc00052.1.g00120.1.sm.mk,
Zpz_sc00699.1.g00140.1.am.mk, Zpz_sc04158.1.g00030.1.am.mk, Zpz_sc02132.1.g00080.1.am.mk, Zpz_sc00031.1.g00620.1.sm.mk, Zpz_sc00125.1.g00040.1.am.mk, Zpz_sc00298.1.g00250.1.am.mk, Zpz_sc00090.1.g00460.1.sm.mkhc, Zpz_sc00630.1.g00020.1.am.mk, Zpz_sc00890.1.g00180.1.am.mk, Zpz_sc02694.1.g00090.1.am.mk, Zpz_sc00287.1.g00100.1.am.mkhc, Zpz_sc00708.1.g00140.1.sm.mk, Zpz_sc01028.1.g00060.1.am.mkhc, Zpz_sc00120.1.g00800.1.sm.mkhc, Zpz_sc01793.1.g00030.1.sm.mkhc, Zpz_sc03890.1.g00030.1.am.mk, Zpz_sc00380.1.g00160.1.es.mkhc, Zpz_sc04504.1.g00010.1.am.mk, Zpz_sc02905.1.g00040.1.sm.mk, Zpz_sc03295.1.g00010.1.sm.mk, Zpz_sc00750.1.g00030.1.sm.mkhc, Zpz_sc02747.1.g00060.1.am.mk, Zpz_sc00142.1.g00330.1.am.mk, Zpz_sc02950.1.g00010.1.am.mk, Zpz_sc00151.1.g00370.1.am.mk,
Zpz_sc01246.1.g00010.1.sm.mk, Zpz_sc01844.1.g00060.1.sm.mk, Zpz_sc00944.1.g00030.1.am.mk, Zpz_sc00275.1.g00290.1.sm.mk, Zpz_sc01643.1.g00010.1.am.mk, Zpz_sc00080.1.g00210.1.sm.mkhc, Zpz_sc06434.1.g00010.1.am.mk, Zpz_sc00702.1.g00130.1.sm.mkhc, Zpz_sc00027.1.g00050.1.am.mk, Zpz_sc01064.1.g00220.1.sm.mk, Zpz_sc00435.1.g00370.1.sm.mkhc, Zpz_sc00002.1.g00230.1.sm.mkhc, Zpz_sc02358.1.g00040.1.am.mk, Zpz_sc00414.1.g00140.1.sm.mk, Zpz_sc01621.1.g00080.1.sm.mkhc, Zpz_sc00361.1.g00210.1.sm.mk, Zpz_sc00124.1.g00020.1.sm.mkhc, Zpz_sc00888.1.g00160.1.sm.mk, Zpz_sc01453.1.g00040.1.sm.mkhc, Zpz_sc01819.1.g00090.1.sm.mk, Zpz_sc02218.1.g00070.1.sm.mkhc, Zpz_sc03448.1.g00070.1.sm.mkhc, Zpz_sc03623.1.g00050.1.am.mk, Zpz_sc01241.1.g00100.1.am.mk, Zpz_sc00706.1.g00190.1.sm.mkhc,
Zpz_sc01331.1.g00030.1.am.mk, Zpz_sc03672.1.g00010.1.sm.mk, Zpz_sc02307.1.g00140.1.am.mk, Zpz_sc00101.1.g00250.1.am.mk, Zpz_sc00657.1.g00050.1.sm.mk, Zpz_sc00200.1.g00440.1.sm.mkhc, Zpz_sc00309.1.g00220.1.sm.mkhc, Zpz_sc00008.1.g00360.1.am.mk, Zpz_sc01748.1.g00060.1.sm.mkhc, Zpz_sc02372.1.g00030.1.sm.mk, Zpz_sc03017.1.g00070.1.sm.mk, Zpz_sc01627.1.g00060.1.sm.mkhc, Zpz_sc07544.1.g00020.1.am.mk, Zpz_sc04835.1.g00020.1.sm.mk, Zpz_sc00645.1.g00320.1.am.mk, Zpz_sc03816.1.g00030.1.am.mk, Zpz_sc01988.1.g00050.1.sm.mkhc, Zpz_sc00132.1.g00140.1.am.mk, Zpz_sc00588.1.g00360.1.am.mk, Zpz_sc00055.1.g00330.1.sm.mkhc, Zpz_sc02339.1.g00100.1.am.mk, Zpz_sc00660.1.g00040.1.am.mk, Zpz_sc00807.1.g00130.1.sm.mk, Zpz_sc00077.1.g00210.1.am.mk, Zpz_sc02623.1.g00050.1.sm.mk,
Zpz_sc01553.1.g00180.1.am.mk, Zpz_sc02625.1.g00060.1.am.mk, Zpz_sc02928.1.g00020.1.am.mk, Zpz_sc02982.1.g00020.1.sm.mkhc, Zpz_sc00479.1.g00020.1.am.mk, Zpz_sc00101.1.g00010.1.sm.mkhc, Zpz_sc00029.1.g00410.1.sm.mkhc, Zpz_sc00047.1.g00640.1.sm.mkhc, Zpz_sc00941.1.g00100.1.sm.mkhc, Zpz_sc00261.1.g00270.1.sm.mkhc, Zpz_sc01334.1.g00060.1.sm.mkhc, Zpz_sc00020.1.g00540.1.am.mkhc, Zpz_sc08352.1.g00010.1.am.mk, Zpz_sc02177.1.g00130.1.sm.mkhc, Zpz_sc03543.1.g00010.1.sm.mkhc, Zpz_sc01289.1.g00120.1.sm.mk, Zpz_sc01087.1.g00210.1.sm.mkhc, Zpz_sc00226.1.g00070.1.sm.mk, Zpz_sc00912.1.g00240.1.sm.mkhc, Zpz_sc01434.1.g00070.1.sm.mkhc, Zpz_sc05103.1.g00010.1.am.mk, Zpz_sc03879.1.g00040.1.am.mk, Zpz_sc00029.1.g00610.1.am.mk, Zpz_sc00064.1.g00310.1.am.mk, Zpz_sc00110.1.g00620.1.sm.mkhc,
Zpz_sc02033.1.g00030.1.sm.mk, Zpz_sc01255.1.g00110.1.sm.mkhc, Zpz_sc00045.1.g00450.1.am.mkhc, Zpz_sc03538.1.g00020.1.sm.mk, Zpz_sc00312.1.g00310.1.am.mk, Zpz_sc01857.1.g00090.1.sm.mkhc, Zpz_sc04378.1.g00030.1.sm.mkhc, Zpz_sc00721.1.g00020.1.sm.mk, Zpz_sc00502.1.g00110.1.am.mk, Zpz_sc02812.1.g00100.1.am.mk, Zpz_sc05273.1.g00020.1.am.mk, Zpz_sc00429.1.g00190.1.sm.mk, Zpz_sc00955.1.g00240.1.sm.mk, Zpz_sc00941.1.g00060.1.sm.mk, Zpz_sc01336.1.g00130.1.sm.mkhc, Zpz_sc01489.1.g00080.1.sm.mkhc, Zpz_sc00435.1.g00140.1.am.mk, Zpz_sc01299.1.g00170.1.sm.mk, Zpz_sc04639.1.g00060.1.am.mkhc, Zpz_sc02442.1.g00150.1.am.mk, Zpz_sc01623.1.g00040.1.am.mk, Zpz_sc02869.1.g00040.1.am.mk, Zpz_sc01372.1.g00040.1.am.mk, Zpz_sc05188.1.g00010.1.am.mk, Zpz_sc02686.1.g00020.1.am.mkhc,
Zpz_sc00596.1.g00190.1.am.mk, Zpz_sc00372.1.g00300.1.am.mk, Zpz_sc01957.1.g00090.1.am.mk, Zpz_sc00160.1.g00340.1.sm.mkhc, Zpz_sc01402.1.g00080.1.sm.mk, Zpz_sc01954.1.g00070.1.am.mkhc, Zpz_sc00206.1.g00390.1.am.mk, Zpz_sc01287.1.g00160.1.am.mk, Zpz_sc00039.1.g00170.1.sm.mk, Zpz_sc00687.1.g00340.1.sm.mk, Zpz_sc00876.1.g00030.1.sm.mk, Zpz_sc00592.1.g00060.1.sm.mk, Zpz_sc01410.1.g00100.1.sm.mk, Zpz_sc05374.1.g00020.1.am.mk, Zpz_sc01112.1.g00230.1.es.mkhc, Zpz_sc01366.1.g00020.1.am.mk, Zpz_sc00155.1.g00350.1.am.mk, Zpz_sc00697.1.g00170.1.sm.mkhc, Zpz_sc00398.1.g00050.1.sm.mk, Zpz_sc01241.1.g00050.1.sm.mk, Zpz_sc01811.1.g00110.1.sm.mk, Zpz_sc00655.1.g00080.1.sm.mk, Zpz_sc01215.1.g00110.1.sm.mk, Zpz_sc02229.1.g00050.1.sm.mk, Zpz_sc01531.1.g00060.1.sm.mkhc,
Zpz_sc00758.1.g00030.1.am.mk, Zpz_sc04156.1.g00030.1.am.mk, Zpz_sc01210.1.g00150.1.sm.mkhc, Zpz_sc00022.1.g00990.1.sm.mkhc, Zpz_sc02848.1.g00030.1.sm.mkhc, Zpz_sc00053.1.g00480.1.sm.mk, Zpz_sc00246.1.g00110.1.sm.mkhc, Zpz_sc00322.1.g00280.1.am.mkhc, Zpz_sc00270.1.g00020.1.sm.mk, Zpz_sc00035.1.g00430.1.sm.mkhc, Zpz_sc06280.1.g00010.1.am.mk, Zpz_sc04564.1.g00050.1.am.mk, Zpz_sc00120.1.g00560.1.sm.mkhc, Zpz_sc00104.1.g00660.1.sm.mk, Zpz_sc00048.1.g00630.1.sm.mk, Zpz_sc01074.1.g00210.1.am.mk, Zpz_sc00121.1.g00250.1.sm.mkhc, Zpz_sc00130.1.g00380.1.sm.mkhc, Zpz_sc00448.1.g00040.1.sm.mkhc, Zpz_sc00569.1.g00280.1.sm.mkhc, Zpz_sc00196.1.g00100.1.sm.mk, Zpz_sc00697.1.g00240.1.sm.mkhc, Zpz_sc01876.1.g00060.1.am.mkhc, Zpz_sc00298.1.g00010.1.sm.mk, Zpz_sc00050.1.g00900.1.sm.mkhc,
Zpz_sc00464.1.g00050.1.sm.mkhc, Zpz_sc00091.1.g00150.1.am.mk, Zpz_sc00312.1.g00090.1.am.mk, Zpz_sc01425.1.g00140.1.sm.mk, Zpz_sc00683.1.g00100.1.am.mk, Zpz_sc00851.1.g00220.1.sm.mkhc, Zpz_sc01162.1.g00080.1.sm.mkhc, Zpz_sc00003.1.g00790.1.am.mk, Zpz_sc00008.1.g00910.1.am.mk, Zpz_sc00304.1.g00410.1.sm.mkhc, Zpz_sc02629.1.g00030.1.sm.mkhc, Zpz_sc01888.1.g00100.1.am.mk, Zpz_sc01202.1.g00220.1.am.mk, Zpz_sc00866.1.g00050.1.sm.mkhc, Zpz_sc00279.1.g00170.1.sm.mk, Zpz_sc00064.1.g00050.1.sm.mk, Zpz_sc01087.1.g00190.1.sm.mkhc, Zpz_sc00829.1.g00030.1.am.mk, Zpz_sc00509.1.g00080.1.am.mk, Zpz_sc00339.1.g00310.1.am.mk, Zpz_sc02103.1.g00030.1.sm.mkhc, Zpz_sc03252.1.g00010.1.am.mk, Zpz_sc02317.1.g00130.1.sm.mk, Zpz_sc00032.1.g00210.1.am.mkhc, Zpz_sc00954.1.g00030.1.am.mk,
Zpz_sc00607.1.g00070.1.sm.mk, Zpz_sc00483.1.g00140.1.sm.mk, Zpz_sc02881.1.g00010.1.am.mk, Zpz_sc00698.1.g00080.1.sm.mkhc, Zpz_sc02209.1.g00020.1.am.mk, Zpz_sc00021.1.g00370.1.am.mkhc, Zpz_sc00039.1.g00070.1.sm.mkhc, Zpz_sc00015.1.g00720.1.sm.mkhc, Zpz_sc04454.1.g00030.1.sm.mk, Zpz_sc00688.1.g00150.1.am.mk, Zpz_sc01852.1.g00070.1.am.mk, Zpz_sc00060.1.g00480.1.sm.mkhc, Zpz_sc03995.1.g00040.1.sm.mk, Zpz_sc02955.1.g00040.1.am.mk, Zpz_sc03941.1.g00020.1.sm.mk, Zpz_sc05188.1.g00030.1.am.mkhc, Zpz_sc06561.1.g00030.1.am.mk, Zpz_sc00196.1.g00210.1.sm.mk, Zpz_sc01938.1.g00040.1.sm.mk, Zpz_sc01115.1.g00190.1.sm.mkhc, Zpz_sc01085.1.g00140.1.am.mk, Zpz_sc00752.1.g00060.1.sm.mkhc, Zpz_sc00952.1.g00030.1.sm.mkhc, Zpz_sc00428.1.g00050.1.sm.mkhc, Zpz_sc04066.1.g00020.1.am.mk,
Zpz_sc01266.1.g00220.1.sm.mk, Zpz_sc02131.1.g00130.1.sm.mkhc, Zpz_sc00675.1.g00180.1.am.mkhc, Zpz_sc01165.1.g00030.1.sm.mk, Zpz_sc02699.1.g00050.1.am.mk, Zpz_sc00030.1.g00270.1.sm.mk, Zpz_sc00797.1.g00250.1.sm.mkhc, Zpz_sc00109.1.g00230.1.sm.mkhc, Zpz_sc00548.1.g00080.1.am.mk, Zpz_sc00017.1.g01270.1.sm.mkhc, Zpz_sc00702.1.g00070.1.sm.mkhc, Zpz_sc00346.1.g00110.1.sm.mk, Zpz_sc01036.1.g00030.1.sm.mk, Zpz_sc03548.1.g00020.1.sm.mkhc, Zpz_sc02870.1.g00020.1.am.mk, Zpz_sc04903.1.g00040.1.sm.mkhc, Zpz_sc00269.1.g00360.1.am.mk, Zpz_sc05150.1.g00010.1.am.mk, Zpz_sc00877.1.g00070.1.es.mkhc, Zpz_sc00120.1.g00650.1.am.mk, Zpz_sc00644.1.g00240.1.sm.mkhc, Zpz_sc00026.1.g00720.1.am.mk, Zpz_sc00374.1.g00120.1.am.mk, Zpz_sc01858.1.g00010.1.am.mk, Zpz_sc04407.1.g00030.1.am.mk,
Zpz_sc02969.1.g00020.1.sm.mk, Zpz_sc00091.1.g00610.1.am.mk, Zpz_sc00452.1.g00050.1.am.mkhc, Zpz_sc01207.1.g00120.1.am.mk, Zpz_sc02213.1.g00060.1.sm.mkhc, Zpz_sc01539.1.g00040.1.sm.mkhc, Zpz_sc00735.1.g00220.1.sm.mk, Zpz_sc00417.1.g00090.1.am.mk, Zpz_sc00008.1.g00420.1.am.mk, Zpz_sc03478.1.g00020.1.am.mk, Zpz_sc01762.1.g00080.1.sm.mkhc, Zpz_sc01843.1.g00010.1.am.mk, Zpz_sc00104.1.g00580.1.am.mk, Zpz_sc00148.1.g00130.1.sm.mk, Zpz_sc01129.1.g00060.1.sm.mk, Zpz_sc01948.1.g00010.1.sm.mk, Zpz_sc01969.1.g00080.1.am.mk, Zpz_sc00721.1.g00170.1.am.mk, Zpz_sc00406.1.g00070.1.am.mk, Zpz_sc03135.1.g00060.1.am.mkhc, Zpz_sc01331.1.g00280.1.sm.mkhc, Zpz_sc01820.1.g00070.1.sm.mk, Zpz_sc02153.1.g00150.1.am.mk, Zpz_sc01647.1.g00170.1.sm.mk, Zpz_sc00251.1.g00340.1.sm.mk,
Zpz_sc00304.1.g00440.1.am.mk, Zpz_sc00400.1.g00130.1.sm.mkhc, Zpz_sc00897.1.g00200.1.sm.mkhc, Zpz_sc00950.1.g00100.1.sm.mkhc, Zpz_sc03246.1.g00040.1.sm.mk, Zpz_sc01572.1.g00010.1.am.mk, Zpz_sc03969.1.g00030.1.sm.mk, Zpz_sc00121.1.g00560.1.sm.mkhc, Zpz_sc04146.1.g00050.1.am.mk, Zpz_sc00502.1.g00090.1.am.mk, Zpz_sc01092.1.g00110.1.sm.mkhc, Zpz_sc00381.1.g00190.1.am.mkhc, Zpz_sc02925.1.g00010.1.am.mkhc, Zpz_sc02517.1.g00050.1.sm.mk, Zpz_sc00025.1.g00360.1.am.mk, Zpz_sc05236.1.g00010.1.sm.mkhc, Zpz_sc00682.1.g00010.1.am.mk, Zpz_sc01591.1.g00180.1.sm.mkhc, Zpz_sc00894.1.g00110.1.am.mk, Zpz_sc00084.1.g00140.1.am.mk, Zpz_sc01860.1.g00130.1.am.mk, Zpz_sc01041.1.g00170.1.am.mk, Zpz_sc00017.1.g00800.1.sm.mkhc, Zpz_sc00212.1.g00120.1.am.mk, Zpz_sc00175.1.g00580.1.am.mk,
Zpz_sc03867.1.g00040.1.sm.mkhc, Zpz_sc01870.1.g00140.1.am.mk, Zpz_sc01603.1.g00060.1.sm.mkhc, Zpz_sc01516.1.g00270.1.sm.mkhc, Zpz_sc00461.1.g00300.1.sm.mkhc, Zpz_sc00020.1.g00720.1.sm.mkhc, Zpz_sc00013.1.g00100.1.sm.mkhc, Zpz_sc00160.1.g00290.1.am.mkhc, Zpz_sc00719.1.g00130.1.sm.mkhc, Zpz_sc01069.1.g00010.1.sm.mkhc, Zpz_sc00079.1.g00310.1.am.mk, Zpz_sc02489.1.g00100.1.am.mk, Zpz_sc00142.1.g00280.1.sm.mkhc, Zpz_sc00127.1.g00590.1.sm.mk, Zpz_sc03725.1.g00020.1.sm.mkhc, Zpz_sc03507.1.g00030.1.sm.mk, Zpz_sc00188.1.g00600.1.am.mk, Zpz_sc03090.1.g00040.1.sm.mk, Zpz_sc00031.1.g01180.1.am.mk, Zpz_sc00797.1.g00010.1.am.mk, Zpz_sc00642.1.g00020.1.am.mk, Zpz_sc01189.1.g00040.1.sm.mkhc, Zpz_sc00036.1.g00120.1.sm.mkhc, Zpz_sc05511.1.g00030.1.am.mk, Zpz_sc00975.1.g00060.1.sm.mkhc,
Zpz_sc04056.1.g00030.1.am.mk, Zpz_sc00018.1.g00120.1.am.mk, Zpz_sc03240.1.g00010.1.sm.mk, Zpz_sc00091.1.g00700.1.sm.mk, Zpz_sc02016.1.g00200.1.sm.mkhc, Zpz_sc00164.1.g00260.1.sm.mkhc, Zpz_sc00008.1.g01060.1.am.mkhc, Zpz_sc00037.1.g00170.1.am.mk, Zpz_sc01998.1.g00030.1.sm.mk, Zpz_sc02136.1.g00030.1.am.mk, Zpz_sc01248.1.g00120.1.sm.mk, Zpz_sc02585.1.g00050.1.am.mk, Zpz_sc00273.1.g00160.1.es.mkhc, Zpz_sc01025.1.g00010.1.am.mk, Zpz_sc00092.1.g00150.1.sm.mkhc, Zpz_sc01130.1.g00150.1.sm.mk, Zpz_sc02785.1.g00070.1.am.mk, Zpz_sc02033.1.g00060.1.am.mk, Zpz_sc01325.1.g00140.1.am.mk, Zpz_sc02183.1.g00020.1.sm.mk, Zpz_sc00007.1.g01800.1.sm.mkhc, Zpz_sc01906.1.g00070.1.am.mk, Zpz_sc01120.1.g00050.1.sm.mkhc, Zpz_sc03501.1.g00020.1.am.mk, Zpz_sc02465.1.g00080.1.sm.mkhc,
Zpz_sc00004.1.g00930.1.sm.mk, Zpz_sc00419.1.g00150.1.sm.mkhc, Zpz_sc03942.1.g00050.1.sm.mk, Zpz_sc01588.1.g00050.1.sm.mk, Zpz_sc01040.1.g00040.1.sm.mkhc, Zpz_sc00407.1.g00090.1.sm.mkhc, Zpz_sc00515.1.g00130.1.am.mk, Zpz_sc00037.1.g00410.1.sm.mk, Zpz_sc01879.1.g00190.1.sm.mkhc, Zpz_sc00158.1.g00280.1.sm.mkhc, Zpz_sc01902.1.g00020.1.sm.mkhc, Zpz_sc03229.1.g00090.1.sm.mk, Zpz_sc04712.1.g00020.1.am.mk, Zpz_sc00267.1.g00150.1.sm.mkhc, Zpz_sc00661.1.g00320.1.sm.mk, Zpz_sc02026.1.g00070.1.am.mkhc, Zpz_sc00790.1.g00110.1.sm.mk, Zpz_sc00059.1.g00040.1.sm.mk, Zpz_sc04408.1.g00030.1.sm.mkhc, Zpz_sc00104.1.g00510.1.sm.mk, Zpz_sc00028.1.g00350.1.am.mk, Zpz_sc02174.1.g00120.1.sm.mk, Zpz_sc01190.1.g00210.1.am.mk, Zpz_sc00001.1.g02330.1.sm.mk, Zpz_sc00005.1.g00250.1.am.mkhc,
Zpz_sc00175.1.g00270.1.sm.mkhc, Zpz_sc00659.1.g00030.1.sm.mkhc, Zpz_sc00426.1.g00110.1.am.mkhc, Zpz_sc02784.1.g00030.1.sm.mkhc, Zpz_sc03748.1.g00020.1.sm.mk, Zpz_sc04650.1.g00030.1.am.mk, Zpz_sc00916.1.g00200.1.am.mkhc, Zpz_sc01970.1.g00100.1.am.mk, Zpz_sc01420.1.g00070.1.sm.mk, Zpz_sc01914.1.g00130.1.sm.mkhc, Zpz_sc00096.1.g00210.1.sm.mk, Zpz_sc00448.1.g00320.1.am.mk, Zpz_sc05386.1.g00030.1.am.mk, Zpz_sc01160.1.g00210.1.am.mk, Zpz_sc02323.1.g00020.1.am.mk, Zpz_sc03124.1.g00040.1.sm.mk, Zpz_sc03201.1.g00010.1.sm.mk, Zpz_sc00260.1.g00150.1.sm.mk, Zpz_sc00933.1.g00030.1.sm.mkhc, Zpz_sc02677.1.g00060.1.sm.mkhc, Zpz_sc00403.1.g00070.1.am.mk, Zpz_sc00232.1.g00300.1.sm.mk, Zpz_sc01893.1.g00140.1.am.mk, Zpz_sc01704.1.g00020.1.am.mk, Zpz_sc03930.1.g00030.1.am.mk
